Protoporphyrin-IX biosynthesis in Escherichia coli O127:H6 str. E2348/69

Class: Porphyrin-containing compound metabolism. Proteins placed by automatic annotation (unreviewed entries).

Sub-pathway: coproporphyrinogen-III from 5-aminolevulinate
Step 1 of 4: porphobilinogen synthase (EC 4.2.1.24). Genes: hemB (E2348C_0309, B7UJJ9)
  2 5-aminolevulinate = porphobilinogen + 2 H2O + H(+) [RHEA:24064]
Step 2 of 4: hydroxymethylbilane synthase (EC 2.5.1.61). Genes: hemC (E2348C_4103, B7UNC0)
  4 porphobilinogen + H2O = hydroxymethylbilane + 4 NH4(+) [RHEA:13185]
Step 3 of 4: uroporphyrinogen-III synthase (EC 4.2.1.75). Genes: hemD (E2348C_4102, B7UNB9)
  hydroxymethylbilane = uroporphyrinogen III + H2O [RHEA:18965]

Sub-pathway: protoporphyrinogen-IX from coproporphyrinogen-III (AdoMet route)
Step 1 of 1: coproporphyrinogen dehydrogenase (EC 1.3.98.3). Genes: hemN (E2348C_4173, B7UNI9)
  coproporphyrinogen III + 2 S-adenosyl-L-methionine = protoporphyrinogen IX + 2 5'-deoxyadenosine + 2 L-methionine + 2 CO2 [RHEA:15425]

Sub-pathway: protoporphyrin-IX from protoporphyrinogen-IX
Step 1 of 1: protoporphyrinogen IX dehydrogenase (quinone) (EC 1.3.5.3). Genes: hemG (E2348C_4162, B7UNH8)
  protoporphyrinogen IX + 3 a quinone = protoporphyrin IX + 3 a quinol [RHEA:65032]
  protoporphyrinogen IX + 3 a ubiquinone = protoporphyrin IX + 3 a ubiquinol [RHEA:63936]
  protoporphyrinogen IX + 3 a menaquinone = protoporphyrin IX + 3 a menaquinol [RHEA:27409]
